Organism: Pseudomonas floridensis. Proteins placed by automatic annotation (unreviewed entries).

Member: tRNA (guanine(46)-N(7))-methyltransferase (EC 2.1.1.33). Genes: trmB (BZK31_08400, A0A1X0N8I7)
  guanosine(46) in tRNA + S-adenosyl-L-methionine = N(7)-methylguanosine(46) in tRNA + S-adenosyl-L-homocysteine [RHEA:42708]

Pathway: N(7)-methylguanine-tRNA biosynthesis (trna modification) in Pseudomonas floridensis.
